Organism: Allomeiothermus silvanus DSM 9946, genome GCF_000092125.1 (Deinococcota); 5 of 5 orthologous groups of one pathway present.

- DeoD, Purine-nucleoside phosphorylase (COG0813; EC 2.4.2.1): MESIL_RS10420 (WP_013158495.1, 240 aa)
- XapA, Purine nucleoside phosphorylase (COG0005; EC 2.4.2.1): MESIL_RS11390 (WP_013158675.1, 275 aa)
- Apt, Adenine/guanine phosphoribosyltransferases (COG0503; EC 2.4.2.7): MESIL_RS11795 (WP_013158750.1, 180 aa), MESIL_RS20815 (WP_174263512.1, 188 aa)
- HptA, Hypoxanthine-guanine phosphoribosyltransferase (COG0634; EC 2.4.2.8): MESIL_RS15115 (WP_041653671.1, 176 aa)
- Hpt1, Hypoxanthine phosphoribosyltransferase (COG2236; EC  2.4.2.8;EC 2.4.2.22): MESIL_RS08615 (WP_049777805.1, 171 aa)

Pathway or system: Purine salvage.
